Peptidyl-diphthamide biosynthesis in Nothocercus nigrocapillus

Class: Protein modification. Proteins placed by automatic annotation (unreviewed entries).

Member: 2-(3-amino-3-carboxypropyl)histidine synthase (EC 2.5.1.108). Genes: Dph1 (NOTNIG_R01519, A0A851T683)
  L-histidyl-[translation elongation factor 2] + S-adenosyl-L-methionine = 2-[(3S)-amino-3-carboxypropyl]-L-histidyl-[translation elongation factor 2] + S-methyl-5'-thioadenosine + H(+) [RHEA:36783]
Member: diphthine methyl ester synthase (EC 2.1.1.314). Genes: Dph5 (NOTNIG_R09630, A0A851TA35)
  2-[(3S)-amino-3-carboxypropyl]-L-histidyl-[translation elongation factor 2] + 4 S-adenosyl-L-methionine = diphthine methyl ester-[translation elongation factor 2] + 4 S-adenosyl-L-homocysteine + 3 H(+) [RHEA:42652]
Other members. Genes: Dph2 (NOTNIG_R06388, A0A851TEC5)
